Betalain biosynthesis in Arabidopsis thaliana
Subsystem of Path2Models BMID000000140799, a genome-scale metabolic model of Arabidopsis thaliana. It holds 1 reaction and 2 genes.
The model assigns no subsystems; reactions are grouped by the KEGG pathway of their KEGG reaction, so a group may be only a fragment of its pathway. Arrows are two-way because the pipeline did not curate directions.

1. 3,4-Dihydroxy-L-phenylalanine carboxy-lyase, EC 4.1.1.25, 4.1.1.28
   H(+) + L-dopa zwitterion ⇌ CO(2) + dopamine  (intracellular)
   Genes: AAS [AT2G20340] or TYRDC [AT4G28680]
   KEGG R02080